A KEGG organism pathway
Organism: Poecilia reticulata (guppy) (Eukaryotes > Animals > Fishes > other Teleostei)
Derived from the reference map by orthology, which does not show that the pathway is active here.

Interactions and regulation (reference wiring, genes placed by orthology):
* Key: -> activation, -| inhibition, => induced expression, =| repressed expression, --- binding, -+- dissociation, ..> indirect effect, -/- lost interaction, ... state change.
* cdh1 group (cdh1, 103466018 [CDH1], 103476546 [CDH1], 103476549 [CDH1], 103476553 [CDH1]) -> ctnnb1/103472282 [CTNNB1]
* ctnnb1/103472282 [CTNNB1] is linked to ctnna2/ctnna1 and arhgap10 (relation type not given)
* arhgap10 -> actb1/actb2/103470792 [ACTB_G1]
* cbl/103476312 [CBL] ubiquitinates met
* met phosphorylates gab1/103480707 [GAB1]
* gab1/103480707 [GAB1] -> pik3r3 group (pik3r3, pik3r1, pik3r2, pik3ca, pik3cd, pik3cb, 103463319 [PIK3R1_2_3], 103470780 [PIK3R1_2_3], 103478998 [PIK3R1_2_3], 103475907 [PIK3CA_B_D], 103479066 [PIK3CA_B_D]); crkl/crk/103476349 [CRK]
* pik3r3 group -> cdc42 group (cdc42, 103467678 [CDC42], 103472837 [CDC42], 103477991 [CDC42], 103477993 [CDC42])
* cdc42 group -> waslb/wasla/103465239 [WASL]
* waslb/wasla/103465239 [WASL] -> actr2b group (actr2b, actr3b, actr3, arpc5b, arpc4l, arpc4, arpc3, arpc2, 103475930 [ACTR2], 103460840 [ACTR3], 103460841 [ACTR3], 103479201 [ARPC5], 103462249 [ARPC1A_B], 103462254 [ARPC1A_B], 103468132 [ARPC1A_B])
* actr2b group -> actb1/actb2/103470792 [ACTB_G1]
* crkl/crk/103476349 [CRK] -> dock1
* dock1 -> rac1b/103481975 [RAC1]/103481976 [RAC1]
* rac1b/103481975 [RAC1]/103481976 [RAC1] -> wasf1/wasf2
* wasf1/wasf2 -> actr2b group
* src/103464669 [SRC] -> hcls1/cttn; ptk2aa/ptk2
* hcls1/cttn -> dnm3a group (dnm3a, dnm1a, dnm3b, dnm2b, dnm2a, 103460405 [DNM1_3])
* ptk2aa/ptk2 -> bcar1
* bcar1 phosphorylates pxnb
* pxnb -> actb1/actb2/103470792 [ACTB_G1]
* fn1a -> itga5/itgb1a/103465419 [ITGA5]
* itga5/itgb1a/103465419 [ITGA5] -> ilk/103474125 [ILK]
* ilk/103474125 [ILK] phosphorylates pxnb
* arhgef26 -> rhogb/103471172 [RHOG]/103471173 [RHOG]
* rhogb/103471172 [RHOG]/103471173 [RHOG] -> elmo1/elmo2/elmo3
* elmo1/elmo2/elmo3 -> dock1
* rhoab group (rhoab, 103465141 [RHOA], 103466989 [RHOA], 103467398 [RHOA], 103467436 [RHOA]) -> actb1/actb2/103470792 [ACTB_G1]
* vcl/103476978 [VCL] -> actb1/actb2/103470792 [ACTB_G1]

Genes:
* pik3ca (103463230): LOW QUALITY PROTEIN: phosphatidylinositol 4,5-bisphosphate 3-kinase catalytic subunit alpha isoform [K00922; EC 2.7.1.153]
* pik3cd (103467210): phosphatidylinositol 4,5-bisphosphate 3-kinase catalytic subunit delta isoform [K00922; EC 2.7.1.153]
* pik3cb (103474947): phosphatidylinositol 4,5-bisphosphate 3-kinase catalytic subunit beta isoform [K00922; EC 2.7.1.153]
* 103475907: phosphatidylinositol 4,5-bisphosphate 3-kinase catalytic subunit alpha isoform-like [K00922; EC 2.7.1.153]
* 103479066: phosphatidylinositol 4,5-bisphosphate 3-kinase catalytic subunit alpha isoform [K00922; EC 2.7.1.153]
* 103460405: dynamin-1-like [K01528; EC 3.6.5.5]
* dnm3a (103463775): dynamin-3 isoform X1 [K01528; EC 3.6.5.5]
* dnm1a (103473827): dynamin-1 isoform X7 [K01528; EC 3.6.5.5]
* dnm3b (103478984): dynamin-3-like [K01528; EC 3.6.5.5]
* 103472282: catenin beta 1 [K02105]
* ctnnb1 (103478318): catenin beta 1 [K02105]
* pik3r3 (103463201): phosphatidylinositol 3-kinase regulatory subunit gamma isoform X2 [K02649]
* 103463319: phosphatidylinositol 3-kinase regulatory subunit gamma-like isoform X1 [K02649]
* 103470780: phosphatidylinositol 3-kinase regulatory subunit alpha-like isoform X1 [K02649]
* pik3r1 (103473324): phosphatidylinositol 3-kinase regulatory subunit alpha isoform X1 [K02649]
* 103478998: phosphatidylinositol 3-kinase regulatory subunit gamma-like isoform X1 [K02649]
* pik3r2 (103479173): phosphatidylinositol 3-kinase regulatory subunit beta isoform X1 [K02649]
* rac1b (103469217): ras-related C3 botulinum toxin substrate 1 [K04392]
* 103481975: ras-related C3 botulinum toxin substrate 1-like isoform X1 [K04392]
* 103481976: ras-related C3 botulinum toxin substrate 1-like isoform X1 [K04392]
* cdc42 (103465423): cell division control protein 42 homolog isoform X1 [K04393]
* 103467678: cell division control protein 42 homolog isoform X1 [K04393]
* 103472837: cell division control protein 42 homolog [K04393]
* 103477991: cell division control protein 42 homolog isoform X1 [K04393]
* 103477993: cell division control protein 42 homolog [K04393]
* crkl (103473580): crk-like protein [K04438]
* crk (103474879): adapter molecule crk isoform X1 [K04438]
* 103476349: C-crk adapter molecule crk [K04438]
* 103465141: transforming protein RhoA [K04513]
* 103466989: rho-related GTP-binding protein RhoA-C [K04513]
* rhoab (103467136): rho-related GTP-binding protein RhoA-B-like [K04513]
* 103467398: rho-related GTP-binding protein RhoA-D isoform X1 [K04513]
* 103467436: rho-related GTP-binding protein RhoA-C-like [K04513]
* clta (103468048): clathrin light chain A isoform X1 [K04644]
* cltb (103471122): clathrin light chain B isoform X1 [K04645]
* cltcl1 (103470020): clathrin heavy chain 2 isoform X2 [K04646]
* 103474743: clathrin heavy chain 1 isoform X1 [K04646]
* cltca (103476094): clathrin heavy chain 1 isoform X1 [K04646]
* cbl (103474573): E3 ubiquitin-protein ligase CBL [K04707; EC 2.3.2.27]
* 103476312: E3 ubiquitin-protein ligase CBL-like [K04707; EC 2.3.2.27]
* met (103465633): hepatocyte growth factor receptor isoform X1 [K05099; EC 2.7.10.1]
* 103466018: B-cadherin-like [K05689]
* 103476546: B-cadherin-like isoform X2 [K05689]
* 103476549: cadherin-1-like isoform X1 [K05689]
* cdh1 (103476551): B-cadherin-like [K05689]
* 103476553: cadherin-1-like [K05689]
* ctnna2 (103467365): catenin alpha-2 isoform X1 [K05691]
* ctnna1 (103471147): catenin alpha [K05691]
* actb1 (103462148): actin, cytoplasmic 2 [K05692]
* actb2 (103468476): actin, beta [K05692]
* 103470792: actin beta/gamma 1 [K05692]
* 103476978: vinculin-like isoform X1 [K05700]
* vcl (103481817): vinculin [K05700]
* 103464669: proto-oncogene tyrosine-protein kinase Src isoform X1 [K05704; EC 2.7.10.2]
* src (103467856): proto-oncogene tyrosine-protein kinase Src-like isoform X1 [K05704; EC 2.7.10.2]
* fn1a (103460487): fibronectin-like [K05717]
* itgb1a (103482239): integrin beta-1 isoform X1 [K05719]
* ptk2aa (103472469): focal adhesion kinase 1-like isoform X1 [K05725; EC 2.7.10.2]
* ptk2 (103478404): focal adhesion kinase 1 isoform X1 [K05725; EC 2.7.10.2]
* bcar1 (103465773): breast cancer anti-estrogen resistance 1 [K05726]
* wasf2 (103472306): wiskott-Aldrich syndrome protein family member 2 [K05748]
* wasf1 (103457538): wiskott-Aldrich syndrome protein family member 1 isoform X1 [K05753]
* arpc5b (103468246): actin-related protein 2/3 complex subunit 5-like [K05754]
* 103479201: actin-related protein 2/3 complex subunit 5-like [K05754]
* arpc4l (103465077): actin-related protein 2/3 complex subunit 4 [K05755]
* arpc4 (103465240): actin-related protein 2/3 complex subunit 4-like [K05755]
* arpc3 (103473592): actin-related protein 2/3 complex subunit 3 [K05756]
* 103462249: actin-related protein 2/3 complex subunit 1A [K05757]
* 103462254: actin-related protein 2/3 complex subunit 1B [K05757]
* 103468132: actin-related protein 2/3 complex subunit 1A-like isoform X1 [K05757]
* arpc2 (103476891): actin-related protein 2/3 complex subunit 2 [K05758]
* pxnb (103469714): paxillin [K05760]
* hcls1 (103459100): src substrate cortactin-like isoform X1 [K06106]
* cttn (103463012): src substrate cortactin isoform X1 [K06106]
* 103474125: integrin-linked protein kinase [K06272; EC 2.7.11.1]
* ilk (103475517): integrin-linked protein kinase isoform X1 [K06272; EC 2.7.11.1]
* cav1 (103465632): caveolin 1 [K06278]
* shc1 (103478162): SHC-transforming protein 1 isoform X1 [K06279]
* 103465419: integrin alpha-5-like [K06484]
* itga5 (103467798): integrin alpha-5 [K06484]
* rhogb (103459843): rho-related GTP-binding protein RhoG-like [K07863]
* 103471172: rho-related GTP-binding protein RhoG-like [K07863]
* 103471173: rho-related GTP-binding protein RhoG-like [K07863]
* gab1 (103471132): GRB2-associated-binding protein 1 [K09593]
* 103480707: GRB2-associated-binding protein 1 [K09593]
* elmo1 (103472297): engulfment and cell motility protein 1 [K12366]
* cav4a (103464552): caveolin-2-like [K12958]
* 103465217: caveolin-2-like [K12958]
* cav2 (103465631): caveolin-2 isoform X1 [K12958]
* cav4b (103466888): caveolin-2-like [K12958]
* cav3 (103465216): caveolin-3 [K12959]
* dock1 (103481563): LOW QUALITY PROTEIN: dedicator of cytokinesis protein 1 [K13708]
* 103461259: mitotic spindle assembly checkpoint protein MAD2B-like [K13728]
* mad2l2 (103467081): mitotic spindle assembly checkpoint protein MAD2B [K13728]
* arhgap10 (103471371): rho GTPase-activating protein 10 [K13736]
* cd2ap (103458059): CD2-associated protein isoform X1 [K13738]
* arhgef26 (103474707): rho guanine nucleotide exchange factor 26 [K13744]
* septin9b (103467991): neuronal-specific septin-3-like isoform X1 [K16938]
* septin12 (103468504): septin-12 [K16938]
* septin3 (103468844): neuronal-specific septin-3-like isoform X3 [K16938]
* 103469330: septin-9-like [K16938]
* septin8 (103471201): septin-8 [K16939]
* septin6 (103471541): septin-6 isoform X1 [K16939]
* septin8a (103475354): septin-8-A isoform X1 [K16939]
* zgc:63587 (103470042): septin-2 [K16942]
* septin2 (103479105): septin-2B isoform X1 [K16942]
* 103475930: actin-related protein 2-like isoform X1 [K17260]
* actr2b (103476483): actin-related protein 2 isoform X1 [K17260]
* shc2 (103463557): SHC-transforming protein 2 [K17447]
* shc3 (103473860): SHC-transforming protein 3 [K17448]
* shc4 (103462081): SHC-transforming protein 4 [K17449]
* actr3b (103460163): actin-related protein 3B-like isoform X2 [K18584]
* 103460840: actin-related protein 3-like [K18584]
* 103460841: actin-related protein 3-like [K18584]
* actr3 (103473589): actin-related protein 3 [K18584]
* elmo2 (103465277): engulfment and cell motility protein 2 [K18985]
* elmo3 (103466819): engulfment and cell motility protein 3 [K19241]
* dnm2b (103462224): dynamin-2-like isoform X1 [K23484; EC 3.6.5.5]
* dnm2a (103468779): dynamin-2 isoform X1 [K23484; EC 3.6.5.5]
* waslb (103459422): neural Wiskott-Aldrich syndrome protein [K23612]
* 103465239: wiskott-Aldrich syndrome protein-like [K23612]
* wasla (103465991): neural Wiskott-Aldrich syndrome protein-like [K23612]

Name of this pathway: Bacterial invasion of epithelial cells - Poecilia reticulata (guppy)
KEGG pathway pret05100
Class: Human Diseases > Infectious disease: bacterial
